Organism: Microcystis aeruginosa NIES-843, genome GCF_000010625.1 (Cyanobacteriota); 16 of 17 orthologous groups of one pathway present.

- PsaA, Photosystem I reaction center subunit A1, PsaA (COG5701): MAE_RS20665 (WP_041804242.1, 751 aa)
- PsaB, Photosystem I reaction center subunit A2, PsaB (COG5702): MAE_RS20670 (WP_002770787.1, 737 aa)
- PsaC, Photosystem I reaction center iron-sulfur center subunit VII, PsaC (COG5703): MAE_RS25860 (WP_002734319.1, 81 aa)
- PsaD, Photosystem I reaction center subunit II, PsaD (COG5704): MAE_RS10170 (WP_002796771.1, 141 aa)
- PsaE, Photosystem I reaction center subunit IV, PsaE (COG5705): MAE_RS13775 (WP_002797997.1, 77 aa)
- PsaF, Photosystem I reaction center subunit III, PsaF (COG5706): MAE_RS20540 (WP_002748906.1, 164 aa)
- PsaI, Photosystem I reaction center subunit VIII, PsaI (COG5707): MAE_RS30350 (WP_004162778.1, 38 aa)
- PsaJ, Photosystem I reaction center subunit IX, PsaJ (COG5708): MAE_RS20545 (WP_002738148.1, 42 aa)
- PsaK, Photosystem I reaction center subunit X, PsaK (COG5709): MAE_RS13865 (WP_002734065.1, 88 aa), MAE_RS15580 (WP_002798253.1, 88 aa)
- PsaL, Photosystem I reaction center subunit XI, PsaL (COG5710): MAE_RS18960 (WP_012267003.1, 160 aa)
- PsaM, Photosystem I reaction center subunit XII, PsaM (COG5711): MAE_RS04175 (WP_012264462.1, 30 aa)
- Ycf4, Photosystem I assembly protein Ycf4 (COG5712): MAE_RS19415 (WP_012267086.1, 188 aa)
- Ycf3, Photosystem I assembly protein Ycf3, contains TPR repeats (COG5713): MAE_RS09310 (WP_012265351.1, 1214 aa), MAE_RS20000 (WP_012267177.1, 637 aa), MAE_RS21300 (WP_002760118.1, 173 aa)
- Ycf37, Photosystem I assembly protein Ycf37, contains TPR repeats (COG5714): MAE_RS01650 (WP_012264040.1, 1179 aa), MAE_RS05510 (WP_148204729.1, 1066 aa), MAE_RS05740 (WP_012264730.1, 178 aa), MAE_RS11695 (WP_231859792.1, 551 aa), MAE_RS13330 (WP_012266036.1, 707 aa), MAE_RS13505 (WP_041804113.1, 293 aa)
- Ycf33, Photosystem I auxiliary component Ycf33, involved in cyclic electron transport (COG5715): MAE_RS04295 (WP_002737592.1, 65 aa)
- LHCA5, Photosystem I light harvesting complex protein, LHCA5/LHCA6/HLI5/Ycf17 family (COG5743): MAE_RS03685 (WP_002734821.1, 47 aa), MAE_RS04240 (WP_004163484.1, 387 aa), MAE_RS25940 (WP_002756687.1, 70 aa), MAE_RS34050 (WP_002742489.1, 56 aa)
Not found in this genome: PsaX (COG5745)

Pathway or system: Photosystem I.
